Organism: Haloarcula amylolytica JCM 13557. Proteins placed by automatic annotation (unreviewed entries).

Sub-pathway: 5-aminolevulinate from L-glutamyl-tRNA(Glu)
Step 1 of 2: glutamyl-tRNA reductase (EC 1.2.1.70). Genes: hemA (C442_17440, M0K7A4)
  (S)-4-amino-5-oxopentanoate + tRNA(Glu) + NADP(+) = L-glutamyl-tRNA(Glu) + NADPH + H(+) [RHEA:12344]
Step 2 of 2: glutamate-1-semialdehyde 2,1-aminomutase (EC 5.4.3.8). Genes: hemL (C442_01497, M0KXI9)
  (S)-4-amino-5-oxopentanoate = 5-aminolevulinate [RHEA:14265]

Sub-pathway: coproporphyrinogen-III from 5-aminolevulinate
Step 1 of 4: porphobilinogen synthase (EC 4.2.1.24). Genes: C442_01577 (M0KYV8)
  2 5-aminolevulinate = porphobilinogen + 2 H2O + H(+) [RHEA:24064]

Pathway: protoporphyrin-IX biosynthesis (porphyrin-containing compound metabolism) in Haloarcula amylolytica JCM 13557.
